Organism: Oryza sativa Japonica Group
Source: MapMan bin assignment (MapMan store resource 541)

Genes assigned to this bin (1):
- LOC4327543 (uncharacterized LOC4327543)

MapMan bin: Photosynthesis > photophosphorylation > cytochrome b6/f complex > assembly > assembly factor (DAC)
Identifier: 1.1.2.9.6
Parent bin: Photosynthesis > photophosphorylation > cytochrome b6/f complex > assembly
